A KEGG organism pathway
Organism: Paenibacillus crassostreae (Prokaryotes > Bacteria > Bacilli > Paenibacillus)
Genes are placed on KEGG's reference pathway by orthology. The organism may not use every step.
Only part of this genome's gene assignments is listed here.

[Genes]
rrf (LPB68_06445): 5S ribosomal RNA [K01985]
LPB68_14960: 50S ribosomal protein L13 [K02871]
LPB68_10680: 5S rRNA E-loop-binding protein [K02897]
LPB68_04370: 50S ribosomal protein L28 [K02902]
LPB68_11385: 50S ribosomal protein L31 [K02909]
LPB68_14930: 50S ribosomal protein L36 [K02919]
rpsN (LPB68_14875): small subunit ribosomal protein S14 [K02954]
LPB68_20085: 30S ribosomal protein S15 [K02956]
LPB68_19695: 30S ribosomal protein S16 [K02959]
LPB68_12060: 30S ribosomal protein S18 [K02963]
LPB68_14790: 30S ribosomal protein S7 [K02992]

The pathway described above: Ribosome - Paenibacillus crassostreae
KEGG pathway pcx03010
Class: Genetic Information Processing > Translation
